# Purine metabolism - Chryseobacterium camelliae
KEGG pathway ccab00230
Organism: Chryseobacterium camelliae (Prokaryotes > Bacteria > Bacteroidota > Chryseobacterium)
Derived from the reference map by orthology, which does not show that the pathway is active here.
Class: Metabolism > Nucleotide metabolism

De novo purine biosynthesis, PRPP + glutamine => IMP (module M00048, complete in this genome)
1. 5-Phospho-alpha-D-ribose 1-diphosphate + L-Glutamine => 5-Phosphoribosylamine. 5-Phosphoribosylamine + Diphosphate + L-Glutamate <=> L-Glutamine + 5-Phospho-alpha-D-ribose 1-diphosphate + H2O (R01072, EC 2.4.2.14). Catalysed by amidophosphoribosyltransferase: purF (PFY12_02050).
2. 5-Phosphoribosylamine => 5'-Phosphoribosylglycinamide. ATP + 5-Phosphoribosylamine + Glycine <=> ADP + Orthophosphate + 5'-Phosphoribosylglycinamide (R04144, EC 6.3.4.13). Catalysed by phosphoribosylamine---glycine ligase: purD (PFY12_00105).
3. 5'-Phosphoribosylglycinamide => 5'-Phosphoribosyl-N-formylglycinamide. 10-Formyltetrahydrofolate + 5'-Phosphoribosylglycinamide <=> Tetrahydrofolate + 5'-Phosphoribosyl-N-formylglycinamide (R04325, EC 2.1.2.2). Catalysed by phosphoribosylglycinamide formyltransferase 1: purN (PFY12_00095).
4. 5'-Phosphoribosyl-N-formylglycinamide => 2-(Formamido)-N1-(5'-phosphoribosyl)acetamidine. ATP + 5'-Phosphoribosyl-N-formylglycinamide + L-Glutamine + H2O <=> ADP + Orthophosphate + 2-(Formamido)-N1-(5'-phosphoribosyl)acetamidine + L-Glutamate (R04463, EC 6.3.5.3). Catalysed by phosphoribosylformylglycinamidine synthase: PFY12_03540.
5. 2-(Formamido)-N1-(5'-phosphoribosyl)acetamidine => Aminoimidazole ribotide. ATP + 2-(Formamido)-N1-(5'-phosphoribosyl)acetamidine <=> ADP + Orthophosphate + Aminoimidazole ribotide (R04208, EC 6.3.3.1). Catalysed by phosphoribosylformylglycinamidine cyclo-ligase: purM (PFY12_00090).
6. Aminoimidazole ribotide => 5-Carboxyamino-1-(5-phospho-D-ribosyl)imidazole. ATP + Aminoimidazole ribotide + HCO3- <=> ADP + Orthophosphate + 5-Carboxyamino-1-(5-phospho-D-ribosyl)imidazole (R07404, EC 6.3.4.18). Catalysed by 5-(carboxyamino)imidazole ribonucleotide synthase: PFY12_04330.
7. 5-Carboxyamino-1-(5-phospho-D-ribosyl)imidazole <=> 1-(5-Phospho-D-ribosyl)-5-amino-4-imidazolecarboxylate (R07405, EC 5.4.99.18). Catalysed by 5-(carboxyamino)imidazole ribonucleotide mutase: purE (PFY12_04320).
8. 1-(5-Phospho-D-ribosyl)-5-amino-4-imidazolecarboxylate <=> 1-(5'-Phosphoribosyl)-5-amino-4-(N-succinocarboxamide)-imidazole. ATP + 1-(5-Phospho-D-ribosyl)-5-amino-4-imidazolecarboxylate + L-Aspartate <=> ADP + Orthophosphate + 1-(5'-Phosphoribosyl)-5-amino-4-(N-succinocarboxamide)-imidazole (R04591, EC 6.3.2.6). Catalysed by phosphoribosylaminoimidazole-succinocarboxamide synthase: PFY12_02045.
9. 1-(5'-Phosphoribosyl)-5-amino-4-(N-succinocarboxamide)-imidazole <=> 1-(5'-Phosphoribosyl)-5-amino-4-imidazolecarboxamide. 1-(5'-Phosphoribosyl)-5-amino-4-(N-succinocarboxamide)-imidazole <=> Fumarate + 1-(5'-Phosphoribosyl)-5-amino-4-imidazolecarboxamide (R04559, EC 4.3.2.2). Catalysed by adenylosuccinate lyase: purB (PFY12_03550).
10. 1-(5'-Phosphoribosyl)-5-amino-4-imidazolecarboxamide => 1-(5'-Phosphoribosyl)-5-formamido-4-imidazolecarboxamide. 10-Formyltetrahydrofolate + 1-(5'-Phosphoribosyl)-5-amino-4-imidazolecarboxamide <=> Tetrahydrofolate + 1-(5'-Phosphoribosyl)-5-formamido-4-imidazolecarboxamide (R04560, EC 2.1.2.3). Catalysed by phosphoribosylaminoimidazolecarboxamide formyltransferase / IMP cyclohydrolase: purH (PFY12_00100).
11. 1-(5'-Phosphoribosyl)-5-formamido-4-imidazolecarboxamide <=> IMP. IMP + H2O <=> 1-(5'-Phosphoribosyl)-5-formamido-4-imidazolecarboxamide (R01127, EC 3.5.4.10). Catalysed by phosphoribosylaminoimidazolecarboxamide formyltransferase / IMP cyclohydrolase: purH.

Guanine ribonucleotide biosynthesis, IMP => GDP,GTP (module M00050, complete in this genome)
1. IMP => Xanthosine 5'-phosphate. IMP + NAD+ + H2O <=> Xanthosine 5'-phosphate + NADH + H+ (R01130, EC 1.1.1.205). Catalysed by IMP dehydrogenase: guaB (PFY12_07775).
2. Xanthosine 5'-phosphate => GMP. ATP + Xanthosine 5'-phosphate + Ammonia <=> AMP + Diphosphate + GMP (R01230, EC 6.3.5.2). Catalysed by GMP synthase (glutamine-hydrolysing): guaA (PFY12_00110). Alternatively: ATP + Xanthosine 5'-phosphate + L-Glutamine + H2O <=> AMP + Diphosphate + GMP + L-Glutamate (R01231, EC 6.3.5.2). Catalysed by GMP synthase (glutamine-hydrolysing): guaA.
3. GMP <=> GDP. ATP + GMP <=> ADP + GDP (R00332, EC 2.7.4.8). Catalysed by guanylate kinase: gmk (PFY12_06290).
4. GDP <=> GTP. ATP + GDP <=> ADP + GTP (R00330, EC 2.7.4.6). Catalysed by nucleoside-diphosphate kinase: PFY12_00875.

Adenine ribonucleotide biosynthesis, IMP => ADP,ATP (module M00049, complete in this genome)
1. IMP => N6-(1,2-Dicarboxyethyl)-AMP. GTP + IMP + L-Aspartate <=> GDP + Orthophosphate + N6-(1,2-Dicarboxyethyl)-AMP (R01135, EC 6.3.4.4). Catalysed by adenylosuccinate synthase: PFY12_14070.
2. N6-(1,2-Dicarboxyethyl)-AMP => AMP. N6-(1,2-Dicarboxyethyl)-AMP <=> Fumarate + AMP (R01083, EC 4.3.2.2). Catalysed by adenylosuccinate lyase: purB.
3. AMP <=> ADP. ATP + AMP <=> 2 ADP (R00127, EC 2.7.4.3). Catalysed by adenylate kinase: PFY12_14055.
4. ADP <=> ATP. ATP + NDP <=> ADP + Nucleoside triphosphate (R00331, EC 2.7.4.6). Catalysed by nucleoside-diphosphate kinase: PFY12_00875.

Deoxyribonucleotide biosynthesis, ADP/GDP/CDP/UDP => dATP/dGTP/dCTP/dUTP (module M00053, complete in this genome)
1. ADP => dADP. dADP + Thioredoxin disulfide + H2O <=> Thioredoxin + ADP (R02017, EC 1.17.4.1). Catalysed by ribonucleoside-diphosphate reductase alpha chain: PFY12_05595; ribonucleoside-diphosphate reductase beta chain: PFY12_05585.
2. dADP <=> dATP. ATP + dADP <=> ADP + dATP (R01137, EC 2.7.4.6). Catalysed by nucleoside-diphosphate kinase: PFY12_00875.
3. New starting compound: GDP => dGDP. dGDP + Thioredoxin disulfide + H2O <=> GDP + Thioredoxin (R02019, EC 1.17.4.1). Catalysed by ribonucleoside-diphosphate reductase alpha chain: PFY12_05595; ribonucleoside-diphosphate reductase beta chain: PFY12_05585.
4. dGDP <=> dGTP. ATP + dGDP <=> ADP + dGTP (R01857, EC 2.7.4.6). Catalysed by nucleoside-diphosphate kinase: PFY12_00875.
5. New starting compound: CDP => dCDP. dCDP + Thioredoxin disulfide + H2O <=> Thioredoxin + CDP (R02024, EC 1.17.4.1). Catalysed by ribonucleoside-diphosphate reductase alpha chain: PFY12_05595; ribonucleoside-diphosphate reductase beta chain: PFY12_05585.
6. dCDP => dCTP. ATP + dCDP <=> ADP + dCTP (R02326, EC 2.7.4.6). Catalysed by nucleoside-diphosphate kinase: PFY12_00875.
7. New starting compound: UDP => dUDP. dUDP + Thioredoxin disulfide + H2O <=> Thioredoxin + UDP (R02018, EC 1.17.4.1). Catalysed by ribonucleoside-diphosphate reductase alpha chain: PFY12_05595; ribonucleoside-diphosphate reductase beta chain: PFY12_05585.
8. dUDP => dUTP. ATP + dUDP <=> ADP + dUTP (R02331, EC 2.7.4.6). Catalysed by nucleoside-diphosphate kinase: PFY12_00875.

Guanine ribonucleotide degradation, GMP => Urate (module M00959, partly present)
1. GMP => Guanosine. GMP + H2O <=> Guanosine + Orthophosphate (R01227, EC 3.1.3.5). Catalysed by 5'-nucleotidase: PFY12_12950; 5'/3'-nucleotidase: surE (PFY12_09515).
2. Guanosine <=> Guanine. Guanosine + Orthophosphate <=> Guanine + alpha-D-Ribose 1-phosphate (R02147, EC 2.4.2.1). Catalysed by purine-nucleoside phosphorylase: PFY12_06855; purine-nucleoside phosphorylase: deoD (PFY12_12720).
3. Guanine => Xanthine. Reaction R01676. No gene is listed for this step.
4. Xanthine => Urate. Reaction R02103 or R02107. No gene is listed for this step.

Further reactions
IMP => Inosine. IMP + H2O <=> Inosine + Orthophosphate (R01126, EC 3.1.3.5). Catalysed by 5'-nucleotidase: PFY12_12950; 5'/3'-nucleotidase: surE.
AMP => Adenosine. AMP + H2O <=> Adenosine + Orthophosphate (R00183, EC 3.1.3.5). Catalysed by 5'-nucleotidase: PFY12_12950; 5'/3'-nucleotidase: surE.
Inosine <=> Hypoxanthine. Inosine + Orthophosphate <=> Hypoxanthine + alpha-D-Ribose 1-phosphate (R01863, EC 2.4.2.1). Catalysed by purine-nucleoside phosphorylase: PFY12_06855; purine-nucleoside phosphorylase: deoD.
D-Ribose 5-phosphate => 5-Phospho-alpha-D-ribose 1-diphosphate. ATP + D-Ribose 5-phosphate <=> AMP + 5-Phospho-alpha-D-ribose 1-diphosphate (R01049, EC 2.7.6.1). Catalysed by ribose-phosphate pyrophosphokinase: PFY12_10055.
1-(5'-Phosphoribosyl)-5-amino-4-imidazolecarboxamide <=> 5-Amino-4-imidazolecarboxyamide. 1-(5'-Phosphoribosyl)-5-amino-4-imidazolecarboxamide + Diphosphate <=> 5-Amino-4-imidazolecarboxyamide + 5-Phospho-alpha-D-ribose 1-diphosphate (R04378, EC 2.4.2.7). Catalysed by adenine phosphoribosyltransferase: PFY12_10140.
Hypoxanthine => IMP. IMP + Diphosphate <=> Hypoxanthine + 5-Phospho-alpha-D-ribose 1-diphosphate (R01132, EC 2.4.2.8). Catalysed by hypoxanthine phosphoribosyltransferase: PFY12_14060.
Adenine <=> Deoxyadenosine. Deoxyadenosine + Orthophosphate <=> Adenine + 2-Deoxy-D-ribose 1-phosphate (R02557, EC 2.4.2.1). Catalysed by purine-nucleoside phosphorylase: PFY12_06855; purine-nucleoside phosphorylase: deoD.
Deoxyadenosine => dAMP. ATP + Deoxyadenosine <=> ADP + dAMP (R02089, EC 2.7.1.76). Catalysed by deoxyadenosine/deoxycytidine kinase: PFY12_03600.
dAMP <=> dADP. ATP + dAMP <=> ADP + dADP (R01547, EC 2.7.4.3). Catalysed by adenylate kinase: PFY12_14055.
dAMP <=> Deoxyadenosine. dAMP + H2O <=> Deoxyadenosine + Orthophosphate (R02088, EC 3.1.3.5). Catalysed by 5'-nucleotidase: PFY12_12950; 5'/3'-nucleotidase: surE.
Deoxyinosine <=> Hypoxanthine. Deoxyinosine + Orthophosphate <=> Hypoxanthine + 2-Deoxy-D-ribose 1-phosphate (R02748, EC 2.4.2.1). Catalysed by purine-nucleoside phosphorylase: PFY12_06855; purine-nucleoside phosphorylase: deoD.
AMP <=> Adenine. AMP + Diphosphate <=> Adenine + 5-Phospho-alpha-D-ribose 1-diphosphate (R00190, EC 2.4.2.7). Catalysed by adenine phosphoribosyltransferase: PFY12_10140.
Adenosine <=> Adenine. Adenosine + Orthophosphate <=> Adenine + alpha-D-Ribose 1-phosphate (R01561, EC 2.4.2.1). Catalysed by purine-nucleoside phosphorylase: PFY12_06855; purine-nucleoside phosphorylase: deoD.
Xanthine => Xanthosine 5'-phosphate. Xanthosine 5'-phosphate + Diphosphate <=> Xanthine + 5-Phospho-alpha-D-ribose 1-diphosphate (R02142, EC 2.4.2.8). Catalysed by hypoxanthine phosphoribosyltransferase: PFY12_14060.
Xanthosine 5'-phosphate => Xanthosine. Xanthosine 5'-phosphate + H2O <=> Xanthosine + Orthophosphate (R02719, EC 3.1.3.5). Catalysed by 5'-nucleotidase: PFY12_12950; 5'/3'-nucleotidase: surE.
Xanthosine <=> Xanthine. Xanthosine + Orthophosphate <=> Xanthine + alpha-D-Ribose 1-phosphate (R02297, EC 2.4.2.1). Catalysed by purine-nucleoside phosphorylase: PFY12_06855; purine-nucleoside phosphorylase: deoD.
GMP => IMP. IMP + Ammonia + NADP+ <=> GMP + NADPH + H+ (R01134, EC 1.7.1.7). Catalysed by GMP reductase: PFY12_09495.
Guanine => GMP. GMP + Diphosphate <=> Guanine + 5-Phospho-alpha-D-ribose 1-diphosphate (R01229, EC 2.4.2.8). Catalysed by hypoxanthine phosphoribosyltransferase: PFY12_14060.
dGTP => dGMP. dGTP + H2O <=> dGMP + Diphosphate (R01855, EC 3.6.1.-). Catalysed by XTP/dITP diphosphohydrolase: rdgB (PFY12_15310).
dGMP <=> Deoxyguanosine. dGMP + H2O <=> Deoxyguanosine + Orthophosphate (R01968, EC 3.1.3.5). Catalysed by 5'-nucleotidase: PFY12_12950; 5'/3'-nucleotidase: surE.
dGMP <=> dGDP. ATP + dGMP <=> ADP + dGDP (R02090, EC 2.7.4.8). Catalysed by guanylate kinase: gmk.
N6-Succino-2-amino-2'-deoxyadenylate => dZMP. N6-Succino-2-amino-2'-deoxyadenylate <=> dZMP + Fumarate (R12851, EC 4.3.2.2). Catalysed by adenylosuccinate lyase: purB.
dZMP => dZDP. dZMP + ATP <=> dZDP + ADP (R12852, EC 2.7.4.8). Catalysed by guanylate kinase: gmk.
dZDP => dZTP. dZDP + ATP <=> dZTP + ADP (R12853, EC 2.7.4.6). Catalysed by nucleoside-diphosphate kinase: PFY12_00875.
Deoxyguanosine <=> Guanine. Deoxyguanosine + Orthophosphate <=> Guanine + 2-Deoxy-D-ribose 1-phosphate (R01969, EC 2.4.2.1). Catalysed by purine-nucleoside phosphorylase: PFY12_06855; purine-nucleoside phosphorylase: deoD.
dGTP => Deoxyguanosine. dGTP + H2O <=> Deoxyguanosine + Triphosphate (R01856, EC 3.1.5.1). Catalysed by dGTPase: PFY12_03220.
GTP => Guanosine 3'-diphosphate 5'-triphosphate. ATP + GTP <=> AMP + Guanosine 3'-diphosphate 5'-triphosphate (R00429, EC 2.7.6.5). Catalysed by GTP diphosphokinase / guanosine-3',5'-bis(diphosphate) 3'-diphosphatase: PFY12_00375.
Guanosine 3'-diphosphate 5'-triphosphate <=> Guanosine 3',5'-bis(diphosphate). Guanosine 3'-diphosphate 5'-triphosphate + H2O <=> Guanosine 3',5'-bis(diphosphate) + Orthophosphate (R03409, EC 3.6.1.11, 3.6.1.40). Catalysed by exopolyphosphatase / guanosine-5'-triphosphate,3'-diphosphate pyrophosphatase: PFY12_05010.
Guanosine 3',5'-bis(diphosphate) <=> GDP. Guanosine 3',5'-bis(diphosphate) + H2O <=> GDP + Diphosphate (R00336, EC 3.1.7.2). Catalysed by GTP diphosphokinase / guanosine-3',5'-bis(diphosphate) 3'-diphosphatase: PFY12_00375.
IDP <=> ITP. ATP + IDP <=> ADP + ITP (R00722, EC 2.7.4.6). Catalysed by nucleoside-diphosphate kinase: PFY12_00875.
ITP => IMP. ITP + H2O <=> IMP + Diphosphate (R00720, EC 3.6.1.66). Catalysed by XTP/dITP diphosphohydrolase: rdgB.
alpha-D-Ribose 1-phosphate <=> D-Ribose 5-phosphate (R01057, EC 5.4.2.2). Catalysed by phosphoglucomutase: PFY12_02470.
XTP => Xanthosine 5'-phosphate. XTP + H2O <=> Xanthosine 5'-phosphate + Diphosphate (R02720, EC 3.6.1.66). Catalysed by XTP/dITP diphosphohydrolase: rdgB.
dIDP <=> dITP. ATP + dIDP <=> ADP + dITP (R03530, EC 2.7.4.6). Catalysed by nucleoside-diphosphate kinase: PFY12_00875.
dITP => 2'-Deoxyinosine 5'-phosphate. dITP + H2O <=> 2'-Deoxyinosine 5'-phosphate + Diphosphate (R03531, EC 3.6.1.66). Catalysed by XTP/dITP diphosphohydrolase: rdgB.
3'-AMP => Adenosine. 3'-AMP + H2O <=> Adenosine + Orthophosphate (R01562, EC 3.1.3.6). Catalysed by 5'/3'-nucleotidase: surE.
Guanosine 3'-phosphate => Guanosine. Guanosine 3'-phosphate + H2O <=> Guanosine + Orthophosphate (R02148, EC 3.1.3.6). Catalysed by 5'/3'-nucleotidase: surE.
Sulfate => Adenylyl sulfate. ATP + Sulfate <=> Diphosphate + Adenylyl sulfate (R00529, EC 2.7.7.4). Catalysed by sulfate adenylyltransferase subunit 1: PFY12_03735; sulfate adenylyltransferase subunit 2: cysD (PFY12_03740).

Modules complete in this genome
De novo purine biosynthesis, PRPP + glutamine => IMP (M00048)
Adenine ribonucleotide biosynthesis, IMP => ADP,ATP (M00049)
Guanine ribonucleotide biosynthesis, IMP => GDP,GTP (M00050)
Deoxyribonucleotide biosynthesis, ADP/GDP/CDP/UDP => dATP/dGTP/dCTP/dUTP (M00053)
PRPP biosynthesis, ribose-5P => PRPP (M00005)
